Pathway: Glycolysis / Gluconeogenesis - Candidatus Wolfebacteria bacterium GW2011_GWB1_47_1
KEGG pathway pwo00010
Organism: Candidatus Wolfebacteria bacterium GW2011_GWB1_47_1 (Prokaryotes > Bacteria > Bacteria incertae sedis > Bacteria candidate phyla)
Genes are placed on KEGG's reference pathway by orthology. The organism may not use every step.
Only part of this genome's gene assignments is listed here.
Class: Metabolism > Carbohydrate metabolism

Glycolysis is the process of converting glucose into pyruvate and generating small amounts of ATP (energy) and NADH (reducing power). It is a central pathway that produces important precursor metabolites: six-carbon compounds of glucose-6P and fructose-6P and three-carbon compounds of glycerone-P, glyceraldehyde-3P, glycerate-3P, phosphoenolpyruvate, and pyruvate. Acetyl-CoA, another important precursor metabolite, is produced by oxidative decarboxylation of pyruvate. When the enzyme genes of this pathway are examined in completely sequenced genomes, the reaction steps of three-carbon compounds from glycerone-P to pyruvate form a conserved core module, which is found in almost all organisms and which sometimes contains operon structures in bacterial genomes. Gluconeogenesis is a synthesis pathway of glucose from noncarbohydrate precursors. It is essentially a reversal of glycolysis with minor variations of alternative paths.

Glycolysis, core module involving three-carbon compounds (module M00002, complete in this genome)
Step 1: Glycerone phosphate <=> D-Glyceraldehyde 3-phosphate. D-Glyceraldehyde 3-phosphate <=> Glycerone phosphate (R01015, EC 5.3.1.1). Catalysed by triosephosphate isomerase (TIM): UX70_C0001G0884.
Step 2: D-Glyceraldehyde 3-phosphate <=> 3-Phospho-D-glyceroyl phosphate. D-Glyceraldehyde 3-phosphate + Orthophosphate + NAD+ <=> 3-Phospho-D-glyceroyl phosphate + NADH + H+ (R01061, EC 1.2.1.12). Catalysed by glyceraldehyde 3-phosphate dehydrogenase (phosphorylating): UX70_C0001G0140.
Step 3: 3-Phospho-D-glyceroyl phosphate <=> 3-Phospho-D-glycerate. ATP + 3-Phospho-D-glycerate <=> ADP + 3-Phospho-D-glyceroyl phosphate (R01512, EC 2.7.2.3). Catalysed by phosphoglycerate kinase: UX70_C0001G0386.
Step 4: 3-Phospho-D-glycerate <=> 2-Phospho-D-glycerate. 2-Phospho-D-glycerate <=> 3-Phospho-D-glycerate (R01518, EC 5.4.2.12). Catalysed by 2,3-bisphosphoglycerate-independent phosphoglycerate mutase: gpmI (UX70_C0001G0071).
Step 5: 2-Phospho-D-glycerate <=> Phosphoenolpyruvate. 2-Phospho-D-glycerate <=> Phosphoenolpyruvate + H2O (R00658, EC 4.2.1.11). Catalysed by enolase 1/2/3: UX70_C0001G0358.
Step 6: Phosphoenolpyruvate => Pyruvate. ATP + Pyruvate <=> ADP + Phosphoenolpyruvate (R00200, EC 2.7.1.40). Catalysed by pyruvate kinase: UX70_C0001G1013.

Glycolysis (Embden-Meyerhof pathway), glucose => pyruvate (module M00001, partly present)
Step 1: alpha-D-Glucose => alpha-D-Glucose 6-phosphate. Reaction R01786 or R02189 or R09085.
Step 2: alpha-D-Glucose 6-phosphate <=> D-Fructose 6-phosphate (R13199, EC 5.3.1.9). Catalysed by glucose-6-phosphate isomerase, archaeal: UX70_C0001G0134.
Step 3: D-Fructose 6-phosphate => D-Fructose 1,6-bisphosphate. Reaction R00756 or R05805.
Step 4: D-Fructose 1,6-bisphosphate <=> Glycerone phosphate + D-Glyceraldehyde 3-phosphate (R01068, EC 4.1.2.13). Catalysed by fructose-bisphosphate aldolase, class II: UX70_C0001G0011.
Step 5: Glycerone phosphate <=> D-Glyceraldehyde 3-phosphate. Reaction R01015 (UX70_C0001G0884), as in step 1 of module M00002.
Step 6: D-Glyceraldehyde 3-phosphate <=> 3-Phospho-D-glyceroyl phosphate. Reaction R01061 (UX70_C0001G0140), as in step 2 of module M00002.
Step 7: 3-Phospho-D-glyceroyl phosphate <=> 3-Phospho-D-glycerate. Reaction R01512 (UX70_C0001G0386), as in step 3 of module M00002.
Step 8: 3-Phospho-D-glycerate <=> 2-Phospho-D-glycerate. Reaction R01518 (gpmI), as in step 4 of module M00002.
Step 9: 2-Phospho-D-glycerate <=> Phosphoenolpyruvate. Reaction R00658 (UX70_C0001G0358), as in step 5 of module M00002.
Step 10: Phosphoenolpyruvate => Pyruvate. Reaction R00200 (UX70_C0001G1013), as in step 6 of module M00002.

Further reactions
* alpha-D-Glucose 6-phosphate <=> beta-D-Glucose 6-phosphate (R02739, EC 5.3.1.9). Catalysed by glucose-6-phosphate isomerase, archaeal: UX70_C0001G0134.
* alpha-D-Glucose 6-phosphate <=> beta-D-Fructose 6-phosphate (R02740, EC 5.3.1.9). Catalysed by glucose-6-phosphate isomerase, archaeal: UX70_C0001G0134.
* Pyruvate <=> Phosphoenolpyruvate. ATP + Pyruvate + H2O <=> AMP + Phosphoenolpyruvate + Orthophosphate (R00199, EC 2.7.9.2). Catalysed by pyruvate, water dikinase: UX70_C0001G0558.

Modules complete in this genome
* Glycolysis, core module involving three-carbon compounds (M00002)
